Organism: Desulfonema limicola 5ac10, genome GCF_017377355.1 (Thermodesulfobacteriota); 2 of 3 orthologous groups of one pathway present.

- LipA, Lipoate synthase (COG0320; EC 2.8.1.8): dnl_RS29915 (WP_275950219.1, 519 aa)
  [[Fe-S] cluster scaffold protein carrying a second [4Fe-4S](2+) cluster] + N(6)-octanoyl-L-lysyl-[protein] + 2 oxidized [2Fe-2S]-[ferredoxin] + 2 S-adenosyl-L-methionine + 4 H(+) = [[Fe-S] cluster scaffold protein] + N(6)-[(R)-dihydrolipoyl]-L-lysyl-[protein] + 4 Fe(3+) + 2 hydrogen sulfide + 2 5'-deoxyadenosine + 2 L-methionine + 2 reduced [2Fe-2S]-[ferredoxin]
- LipB, Lipoate-protein ligase B (COG0321; EC 2.3.1.181): dnl_RS29915 (WP_275950219.1, 519 aa)
  octanoyl-[ACP] + L-lysyl-[protein] = N(6)-octanoyl-L-lysyl-[protein] + holo-[ACP] + H(+)
Not found in this genome: LplA (COG0095)

Pathway or system: Lipoate biosynthesis.
